Pathway: beta-Alanine metabolism - Paraburkholderia pallida
KEGG pathway ppai00410
Organism: Paraburkholderia pallida (Prokaryotes > Bacteria > Betaproteobacteria > Paraburkholderia)
Genes are placed on KEGG's reference pathway by orthology. The organism may not use every step.
Class: Metabolism > Metabolism of other amino acids

Pyrimidine degradation, uracil => beta-alanine, thymine => 3-aminoisobutanoate (module M00046, complete in this genome)
Step 1: Uracil <=> 5,6-Dihydrouracil. 5,6-Dihydrouracil + NAD+ <=> Uracil + NADH + H+ (R00977, EC 1.3.1.1). Catalysed by dihydropyrimidine dehydrogenase (NAD+) subunit PreT: E1956_25310; dihydropyrimidine dehydrogenase (NAD+) subunit PreA: preA (E1956_25305).
Step 2: 5,6-Dihydrouracil <=> 3-Ureidopropionate. 5,6-Dihydrouracil + H2O <=> 3-Ureidopropionate (R02269, EC 3.5.2.2). Catalysed by dihydropyrimidinase: hydA (E1956_20980), hydA (E1956_25295).
Step 3: 3-Ureidopropionate <=> beta-Alanine. 3-Ureidopropionate + H2O <=> beta-Alanine + CO2 + Ammonia (R00905, EC 3.5.1.6). Catalysed by beta-ureidopropionase / N-carbamoyl-L-amino-acid hydrolase: E1956_25315, E1956_28885, E1956_40695, E1956_13830.
Step 4: New starting compound: Thymine => (R)-5,6-Dihydrothymine. (R)-5,6-Dihydrothymine + NAD+ <=> Thymine + NADH + H+ (R11026, EC 1.3.1.1). Catalysed by dihydropyrimidine dehydrogenase (NAD+) subunit PreT: E1956_25310; dihydropyrimidine dehydrogenase (NAD+) subunit PreA: preA.
Step 5: (R)-5,6-Dihydrothymine => (R)-3-Ureidoisobutyrate. (R)-5,6-Dihydrothymine + H2O <=> (R)-3-Ureidoisobutyrate (R03055, EC 3.5.2.2). Catalysed by dihydropyrimidinase: hydA.
Step 6: (R)-3-Ureidoisobutyrate => (R)-3-Amino-2-methylpropanoate. (R)-3-Ureidoisobutyrate + H2O <=> (R)-3-Amino-2-methylpropanoate + CO2 + Ammonia (R04666, EC 3.5.1.6). Catalysed by beta-ureidopropionase / N-carbamoyl-L-amino-acid hydrolase: E1956_25315, E1956_28885, E1956_40695, E1956_13830.

Further reactions
  Propenoyl-CoA <=> 3-Hydroxypropionyl-CoA. 3-Hydroxypropionyl-CoA <=> Propenoyl-CoA + H2O (R03045, EC 4.2.1.17). Catalysed by enoyl-CoA hydratase: E1956_05015; 3-hydroxyacyl-CoA dehydrogenase / enoyl-CoA hydratase / 3-hydroxybutyryl-CoA epimerase: E1956_19320, E1956_43965.
  3-Oxopropanoate => Acetyl-CoA. 3-Oxopropanoate + CoA + NAD+ <=> Acetyl-CoA + CO2 + NADH + H+ (R00705, EC 1.2.1.18, 1.2.1.27). Catalysed by malonate-semialdehyde dehydrogenase (acetylating) / methylmalonate-semialdehyde dehydrogenase: E1956_21225, E1956_22145, E1956_32610.
  3-Oxopropanoate => Acetyl-CoA. 3-Oxopropanoate + CoA + NADP+ <=> Acetyl-CoA + CO2 + NADPH + H+ (R00706, EC 1.2.1.18). Catalysed by malonate-semialdehyde dehydrogenase (acetylating) / methylmalonate-semialdehyde dehydrogenase: E1956_21225, E1956_22145, E1956_32610.
  3-Oxopropanoate <=> beta-Alanine. L-Alanine + 3-Oxopropanoate <=> Pyruvate + beta-Alanine (R00907, EC 2.6.1.18). Catalysed by beta-alanine--pyruvate transaminase: E1956_14655, E1956_19805.
  beta-Alanine <=> 3-Oxopropanoate. beta-Alanine + 2-Oxoglutarate <=> 3-Oxopropanoate + L-Glutamate (R00908, EC 2.6.1.19). Catalysed by 4-aminobutyrate aminotransferase: gabT (E1956_25785).
  beta-Alanine => Pantothenate. ATP + (R)-Pantoate + beta-Alanine <=> AMP + Diphosphate + Pantothenate (R02473, EC 6.3.2.1). Catalysed by pantoate--beta-alanine ligase: E1956_14445.
  L-Aspartate => beta-Alanine. L-Aspartate <=> beta-Alanine + CO2 (R00489, EC 4.1.1.11). Catalysed by aspartate 1-decarboxylase: E1956_14450.
  3-Aminopropanal => beta-Alanine. 3-Aminopropanal + NAD+ + H2O <=> beta-Alanine + NADH + H+ (R00904, EC 1.2.1.3). Catalysed by aldehyde dehydrogenase (NAD+): E1956_14330, E1956_16095, E1956_24285, E1956_34455, E1956_35970, E1956_40910, E1956_42920, E1956_11100, E1956_16130.
  4-Aminobutyraldehyde => 4-Aminobutanoate. 4-Aminobutyraldehyde + NAD+ + H2O <=> 4-Aminobutanoate + NADH + H+ (R02549, EC 1.2.1.3). Catalysed by aldehyde dehydrogenase (NAD+): E1956_14330, E1956_16095, E1956_24285, E1956_34455, E1956_35970, E1956_40910, E1956_42920, E1956_11100, E1956_16130.
  1,3-Diaminopropane => 3-Aminopropanal. 1,3-Diaminopropane + Oxygen + H2O <=> 3-Aminopropanal + Ammonia + Hydrogen peroxide (R03139, EC 1.4.3.21). Catalysed by primary-amine oxidase: E1956_08560.

Modules complete in this genome
  Pyrimidine degradation, uracil => beta-alanine, thymine => 3-aminoisobutanoate (M00046)
